Organism: Brachionus plicatilis. Proteins placed by automatic annotation (unreviewed entries).

Sub-pathway: xanthine from guanine
Step 1 of 1: guanine deaminase (EC 3.5.4.3). Genes: BpHYR1_003653 (A0A3M7PA28)
  guanine + H2O + H(+) = xanthine + NH4(+) [RHEA:14665]

Pathway: guanine degradation (purine metabolism) in Brachionus plicatilis.
